gibberellin biosynthesis III (early C-13 hydroxylation)

Organism: Camptotheca acuminata
Source: CacuminataCyc enzyme list, placed on PMN pathways by enzyme name (computationally predicted pathway/genome database)

Identifier: PWY-5035
Pathway class: Gibberellin biosynthesis
Linked pathways: gibberellin A12 -> GA12 biosynthesis
Evidence in the reference record: experimental

Summary (from the reference record of this pathway):
General Information: At the time of this review, 136 fully characterized gibberellins (starting with GA1 [PMID 5638147]) have been identified in more than a hundred vascular plant species, seven bacteria and seven fungi [PMID 11986764]. Of these gibberellins only a few have biological activity. Many of the GAs identified early in the history of the discovery of these hormones are the ones which possess the highest biological activity. These include GA1, GA3, GA4, GA5, GA6 and GA7. GA1 is the most active GA for stem elongation in Zea mays and Pisum sativum, while GA4 is the most active GA in Cucurbitaceae and in Arabidopsis thaliana. GA3 (gibberellic acid), on the other hand, has been identified in more than 40 plants and is the major GA in the fungus Gibberella fujikuroi. GA3 is used commercially to promote seed germination, stem elongation and fruit growth. In Lolium, GA5 and GA6 have been shown to enhance flowering, whilst GA1 and GA4 enhanced stem elongation [PMID 12475622]. Gibberellins are diterpenes which, in higher plants, are synthesized in the plastids from glyceraldehyde-3-phosphate and pyruvate via the isopentenyl diphosphate (IPP). They all have either 19 or 20 carbon units grouped into either four or five ring systems (see C20 skeleton and C19 skeleton, respectively). The fifth ring is a lactone ring. GAs containing a tetracyclic ent-gibberellane structure (C20 skeleton) are called C20-GAs, whereas GAs containing a pentacyclic 20-nor-ent-gibberellane structure (C19 skeleton) are called C19-GAs. C20-GAs do not usually have biological activity but can be metabolized to active C19-GAs (note that not all C19-GAs are bioactive). Gibberellins are believed to be synthesized in young tissues of the shoot and also the developing seed. It is uncertain whether young root tissues also produce gibberellins. There is also some evidence that leaves may be the source of some biosynthesis.Active gibberellins show many physiological effects, each depending on the type of gibberellin present as well as the species of plant. Some of the physiological processes stimulated by gibberellins are: i) stimulation of stem elongation by stimulating cell division and elongation, ii) stimulation of bolting/flowering in response to long days, iii) interruption of seed dormancy in plants requiring stratification or light to induce germination, iv) stimulation of enzyme production (α-amylases) in germinating cereal grains for mobilization of seed reserves, v) induction of maleness in dioecious flowers (sex expression), vi) parthenocarpic (seedless) fruit development, and vii) delay of senescence in leaves and citrus fruits. Certain commercial chemicals which are used to stunt growth do so in part because they block the synthesis of gibberellins. Some of these chemicals are phosphon D, amo-1618, cycocel, ancymidol and paclobutrazol (more inhibitors of GA biosynthesis can be found in ). During active growth, the plant will maintain gibberellin homeostasis by metabolizing most gibberellins by rapid hydroxylation to inactive conjugates. Active gibberellin A3 is degraded much slower which helps to explain the symptoms observed in the disease bakanae caused by the rice pathogen Gibberella fujikuroi. This pathogen produces large amounts of GA3 which it secretes. Inactive conjugates might be stored or translocated via the phloem and xylem before their release (activation) at the proper time and in the proper tissue. This Pathway: GA12, the first true gibberellin is synthesized in plastids (see GA12 biosynthesis). It is then further oxidized in the cytosol to a wide range of gibberellins. Depending on the sequence of hydroxylation at the 3β- and 13-positions, parallel pathways branch from GA12 to the C19-GAs, the number and prevalence of these branch pathways varying from species to species. The presence of the early 13-hydroxylation branch pathway, a pathway originating from GA12 via GA53 and leading to the hydroxylated C19 GA1 has been demonstrated in many species including maize, rice, pea and Arabidopsis thaliana [PMID 10557253, 11117879, 9154988, 7630935]. Enzymes: The reactions of this pathway are catalyzed by 2-oxoglutarate-dependent dioxygenases. The first step of this pathway is performed by a gibberellin 13-hydroxylase which to date has not been identified in any of the plant species studied. This elusive enzyme allows for the conversion of GA12 to GA53. The following enzyme of this pathway, gibberellin 20-oxidase, catalyzes the removal of C-20, thereby forming the C19-skeleton in GA20. This enzyme performs the sequential oxidation of C-20 to the alcohol and aldehyde, followed by the removal of the C atom through formation of the 4, 10-lactone ring. The alcohol intermediate (GA44) must be in its open lactone form (free alcohol) to be catalyzed by the enzyme. It is however extracted from plants in its closed δ-lactone form (GIBBERELLIN-44) which is no longer oxidized by GA20-oxidases. Although it is not certain whether this form occurs naturally in planta or is an artifact of the extraction procedure, it is interesting to note that spinach cell-free extracts contain an enzyme able to catalyze the conversion of the δ-lactone form to its free alcohol form. Additional oxidation reactions leading to the formation of growth-active GAs such as GA1 are performed by gibberellin 3-oxidases which, depending on the species, are varyingly regiospecific.

Steps:
1. gibberellin A12 + a reduced [NADPH-hemoprotein reductase] + dioxygen => gibberellin A53 + an oxidized [NADPH-hemoprotein reductase] + H2O (EC 1.14.14; RXN1F-143)
   enzyme: gibberellin C13 oxidase, encoded by CACGENE07418, CACGENE07419, CACGENE15102, CACGENE15103, CACGENE15922, CACGENE00057, CACGENE00236
2. gibberellin A53 + 2-oxoglutarate + dioxygen => gibberellin44 (open lactone form) + CO2 + succinate (EC 1.14.11; RXN1F-167)
   enzyme: (gibberellin-53), 2-oxoglutarate:oxygen oxidoreductase, encoded by CACGENE09737, CACGENE14370, CACGENE14754, CACGENE15762, CACGENE00171, CACGENE22413, CACGENE04783, CACGENE06638
3. gibberellin44 (open lactone form) + 2-oxoglutarate + dioxygen => H2O + gibberellin A19 + succinate + CO2 (EC 1.14.11.12; RXN1F-168)
   enzyme: (gibberellin-44), 2-oxoglutarate:oxygen oxidoreductase, encoded by CACGENE09737, CACGENE14370, CACGENE14754, CACGENE15762, CACGENE00171, CACGENE22413, CACGENE04783, CACGENE06638
4. gibberellin A19 + 2-oxoglutarate + dioxygen => H+ + gibberellin A20 + 2 CO2 + succinate (EC 1.14.11; RXN1F-169)
   enzyme: (gibberellin-19), 2-oxoglutarate:oxygen oxidoreductase, encoded by CACGENE09737, CACGENE14370, CACGENE14754, CACGENE15762, CACGENE00171, CACGENE22413, CACGENE04783, CACGENE06638
5. gibberellin A20 + 2-oxoglutarate + dioxygen => gibberellin A1 + succinate + CO2 (EC 1.14.11.15; RXN1F-170)
   no enzyme is linked to this step in the database
6. gibberellin A19 + 2-oxoglutarate + dioxygen => H+ + gibberellin A17 + succinate + CO2 (EC 1.14.11; RXN1F-101)
   no enzyme is linked to this step in the database
   follows step 3
7. H+ + gibberellin44 (open lactone form) + 2-oxoglutarate + dioxygen => gibberellin A38 + succinate + CO2 + H2O (EC 1.14.11; RXN-6524)
   no enzyme is linked to this step in the database
   follows step 2

Genes (15): CACGENE07418, CACGENE07419, CACGENE15102, CACGENE15103, CACGENE15922, CACGENE00057, CACGENE00236, CACGENE09737, CACGENE14370, CACGENE14754, CACGENE15762, CACGENE00171, CACGENE22413, CACGENE04783, CACGENE06638
